One subsystem of EMBL GEMs Intrasporangium chromatireducens Q5 1, a genome-scale metabolic model of Intrasporangium chromatireducens Q5 1: 4 reactions and 6 genes.
The model file names no subsystems; reactions are grouped by the subsystem or pathway that their identifiers have in BiGG, VMH, KEGG or MetaCyc, so a group may be only a fragment of its pathway.

reaction | equation | compartment | EC | gene rule | PMID
Hydroxyacylglutathione hydrolase | H2O + (R)-S-Lactoylglutathione => Reduced glutathione + H+ + D-Lactate | cytosol | 3.1.2.6 | WP_034721164.1 or WP_081793958.1 | -
Lacaldehyde reductase (R-propane-1,2-diol forming) | H+ + D-Lactaldehyde + NADH <=> (R)-Propane-1,2-diol + NAD+ | cytosol | 1.1.1.77 | WP_034715636.1 | -
Methylglyoxal synthase | Dihydroxyacetone phosphate => Methylglyoxal + Phosphate | cytosol | 4.2.3.3 | WP_034717122.1 (can also be spontaneous) | -
Aldose reductase (methylglyoxal) | H+ + Methylglyoxal + NADPH => Acetol + NADP+ | cytosol | 1.1.1.- | WP_034714725.1 or WP_034721623.1 | -

Genes: WP_034714725.1, WP_034721623.1, WP_034721164.1, WP_081793958.1, WP_034715636.1, WP_034717122.1

Subsystem: Methylglyoxal Metabolism